L-methionine biosynthesis via de novo pathway in Agreia pratensis

Class: Amino-acid biosynthesis. Proteins placed by automatic annotation (unreviewed entries).

Sub-pathway: L-homoserine from L-aspartate
Step 1 of 3: aspartate kinase (EC 2.7.2.4). Genes: SAMN06296010_0498 (A0A1X7IH95)
  L-aspartate + ATP = 4-phospho-L-aspartate + ADP [RHEA:23776]
Step 2 of 3: aspartate-semialdehyde dehydrogenase (EC 1.2.1.11). Genes: asd (SAMN06296010_0496, A0A1X7IGT5)
  L-aspartate 4-semialdehyde + phosphate + NADP(+) = 4-phospho-L-aspartate + NADPH + H(+) [RHEA:24284]
Step 3 of 3: homoserine dehydrogenase (EC 1.1.1.3). Genes: SAMN06296010_2081 (A0A1X7K5D5)
  L-homoserine + NAD(+) = L-aspartate 4-semialdehyde + NADH + H(+) [RHEA:15757]
  L-homoserine + NADP(+) = L-aspartate 4-semialdehyde + NADPH + H(+) [RHEA:15761]

Sub-pathway: O-acetyl-L-homoserine from L-homoserine
Step 1 of 1: homoserine O-acetyltransferase (EC 2.3.1.31). Genes: metXA (SAMN06296010_2050, A0A1X7K396)
  L-homoserine + acetyl-CoA = O-acetyl-L-homoserine + CoA [RHEA:13701]
